# Biosynthesis of unsaturated fatty acids - Mycolicibacterium vanbaalenii
KEGG pathway mva01040
Organism: Mycolicibacterium vanbaalenii (Prokaryotes > Bacteria > Actinomycetota > Mycolicibacterium)
The steps and any description are KEGG's general ones. This genome's genes are matched to them by orthology.
Class: Metabolism > Lipid metabolism

## Reactions
(6Z,9Z,12Z,15Z,18Z,21Z)-Tetracosahexaenoyl-CoA => (2E,6Z,9Z,12Z,15Z,18Z,21Z)-Tetracosaheptaenoyl-CoA. (6Z,9Z,12Z,15Z,18Z,21Z)-Tetracosahexaenoyl-CoA + Oxygen <=> (2E,6Z,9Z,12Z,15Z,18Z,21Z)-Tetracosaheptaenoyl-CoA + Hydrogen peroxide (R07934, EC 1.3.3.6). Catalysed by acyl-CoA oxidase: Mvan_3808.
(6Z,9Z,12Z,15Z,18Z)-Tetracosapentaenoyl-CoA => (2E,6Z,9Z,12Z,15Z,18Z)-Tetracosahexaenoyl-CoA. (6Z,9Z,12Z,15Z,18Z)-Tetracosapentaenoyl-CoA + Oxygen <=> (2E,6Z,9Z,12Z,15Z,18Z)-Tetracosahexaenoyl-CoA + Hydrogen peroxide (R07950, EC 1.3.3.6). Catalysed by acyl-CoA oxidase: Mvan_3808.
Palmitoyl-CoA => Hexadecanoic acid. Palmitoyl-CoA + H2O <=> CoA + Hexadecanoic acid (R01274, EC 3.1.2.20). Catalysed by acyl-CoA thioesterase II: Mvan_1008, Mvan_2198, Mvan_2250, Mvan_2565, Mvan_2825, Mvan_5814.
Octadecanoyl-[acyl-carrier protein] => Oleoyl-[acyl-carrier protein]. Octadecanoyl-[acyl-carrier protein] + 2 Reduced ferredoxin + Oxygen + 2 H+ <=> Oleoyl-[acyl-carrier protein] + 2 Oxidized ferredoxin + 2 H2O (R03370, EC 1.14.19.2). Catalysed by acyl-[acyl-carrier protein] desaturase: Mvan_5085, Mvan_5927; acyl-[acyl-carrier protein] desaturase: Mvan_4653.
Links Stearoyl-CoA and Oleoyl-CoA. Stearoyl-CoA + NADPH + H+ + Oxygen <=> Oleoyl-CoA + NADP+ + 2 H2O (R12048, EC 1.14.19.-). Catalysed by NADPH-dependent stearoyl-CoA 9-desaturase: Mvan_1628; stearoyl-CoA 9-desaturase NADPH oxidoreductase: Mvan_1627.
